A KEGG organism pathway
Organism: Desulfomarina profundi (Prokaryotes > Bacteria > Thermodesulfobacteriota > Desulfomarina)
Derived from the reference map by orthology, which does not show that the pathway is active here.
Only part of this genome's gene assignments is listed here.

Interactions and regulation (reference wiring, genes placed by orthology)
* Key: -> activation, -| inhibition, => induced expression, =| repressed expression, --- binding, -+- dissociation, ..> indirect effect, -/- lost interaction, ... state change.
* Cobamide coenzyme -> yliK

Genes
* yliK (DGMP_10830): methylmalonyl-CoA mutase [K01847; EC 5.4.99.2]

This pathway is Cobalamin transport and metabolism - Desulfomarina profundi.
KEGG pathway dbk04980
Class: Organismal Systems > Digestive system
